Murein Recycling in Stenotrophomonas ginsengisoli DSM 24757
Subsystem of EMBL GEMs Stenotrophomonas ginsengisoli DSM 24757, a genome-scale metabolic model of Stenotrophomonas ginsengisoli DSM 24757. It holds 26 reactions and 19 genes.
The model file names no subsystems; reactions are grouped by the subsystem or pathway that their identifiers have in BiGG, VMH, KEGG or MetaCyc, so a group may be only a fragment of its pathway.

reaction | equation | compartment | EC | gene rule | PMID
ALAALAD: D-alanine-D-alanine dipeptidase | D-Alanyl-D-alanine + H2O => 2 D-Alanine | cytosol | 3.4.13.22 | WP_083489674.1 | -
MDDEP4pp: Murein D,D-endopeptidase (murein4px4px4p) (periplasm) | H2O + Three disacharide linked murein units (tetrapeptide crosslinked tetrapeptide (A2pm->D-ala) & tetrapeptide corsslinked tetrapeptide (A2pm->D-ala)) (middle of chain) => Three disacharide linked murein units (tetrapeptide crosslinked tetrapeptide (A2pm->D-ala), one uncrosslinked tetrapaptide) (middle of chain) | periplasm | - | - | -
MLTGY4pp: Murein lytic transglycosylase (murein4px4p4p) (periplasm) | Three disacharide linked murein units (tetrapeptide crosslinked tetrapeptide (A2pm->D-ala), one uncrosslinked tetrapaptide) (middle of chain) => N-Acetyl-D-glucosamine(anhydrous)N-Acetylmuramyl-tetrapeptide + Two disacharide linked murein units, tetrapeptide corsslinked tetrapeptide (A2pm->D-ala) (middle of chain) | periplasm | - | WP_057636489.1 or WP_057637086.1 or WP_057637135.1 or WP_057638236.1 | -
AGM4PApp: N-Acetyl-D-glucosamine(anhydrous)N-Acetylmuramyl-tetrapeptide amidase (periplasm) | N-Acetyl-D-glucosamine(anhydrous)N-Acetylmuramyl-tetrapeptide + H2O => L-alanine-D-glutamate-meso-2,6-diaminoheptanedioate-D-alanine + N-Acetyl-D-glucosamine(anhydrous)N-Acetylmuramic acid | periplasm | - | WP_057636678.1 or WP_057638107.1 | -
4PEPTabcpp: Tetrapeptide (LalaDgluMdapDala) transport via ABC system (periplasm) | ATP [cytosol] + H2O [cytosol] + L-alanine-D-glutamate-meso-2,6-diaminoheptanedioate-D-alanine [periplasm] => L-alanine-D-glutamate-meso-2,6-diaminoheptanedioate-D-alanine [cytosol] + ADP [cytosol] + H+ [cytosol] + Phosphate [cytosol] | several | - | - | -
UM4PL: UDP-N-acetylmuramate:L-alanyl-gamma-D-glutamyl-meso-diaminopimelate-D-alanine ligase | L-alanine-D-glutamate-meso-2,6-diaminoheptanedioate-D-alanine + ATP + UDP-N-acetylmuramate => ADP + H+ + Phosphate + UDP-N-acetylmuramoyl-L-alanyl-D-gamma-glutamyl-meso-2,6-diaminopimelate-D-alanine | cytosol | - | WP_057636925.1 | -
UM4PCP: UDP-N-acetylmuramoyl-L-alanyl-D-gamma-glutamyl-meso-2,6-diaminopimelate-D-alanine L,D-carboxypeptidase | H2O + UDP-N-acetylmuramoyl-L-alanyl-D-gamma-glutamyl-meso-2,6-diaminopimelate-D-alanine => D-Alanine + UDP-N-acetylmuramoyl-L-alanyl-D-gamma-glutamyl-meso-2,6-diaminopimelate | cytosol | - | - | -
AGMt2pp: GlcNAc-anhMurNAc transport in via proton symport (periplasm) | N-Acetyl-D-glucosamine(anhydrous)N-Acetylmuramic acid [periplasm] + H+ [periplasm] => N-Acetyl-D-glucosamine(anhydrous)N-Acetylmuramic acid [cytosol] + H+ [cytosol] | several | - | WP_057637461.1 | -
AGMH: N-Acetyl-D-glucosamine(anhydrous)N-Acetylmuramyl beta -1,4-N-acetylglucosaminidase | N-Acetyl-D-glucosamine(anhydrous)N-Acetylmuramic acid + H2O => N-Acetyl-D-glucosamine + 1,6-anhydrous-N-Acetylmuramate | cytosol | - | WP_057638003.1 | -
ACGAMK: N-acetylglucosamine kinase | N-Acetyl-D-glucosamine + ATP => N-Acetyl-D-glucosamine 6-phosphate + ADP + H+ | cytosol | 2.7.1.59 | - | -
ANHMK: 1,6-anhydrous-N-Acetylmuramate kinase | 1,6-anhydrous-N-Acetylmuramate + ATP + H2O => N-acetylmuramate 6-phosphate + ADP + H+ | cytosol | - | WP_057637366.1 | -
AGM4Pt2pp: GlcNAc-anhMurNAc tetrapeptide transport in via proton symport (periplasm) | N-Acetyl-D-glucosamine(anhydrous)N-Acetylmuramyl-tetrapeptide [periplasm] + H+ [periplasm] => N-Acetyl-D-glucosamine(anhydrous)N-Acetylmuramyl-tetrapeptide [cytosol] + H+ [cytosol] | several | - | WP_057637461.1 | -
AGM4PA: N-Acetyl-D-glucosamine(anhydrous)N-Acetylmuramyl-tetrapeptide amidase | N-Acetyl-D-glucosamine(anhydrous)N-Acetylmuramyl-tetrapeptide + H2O => L-alanine-D-glutamate-meso-2,6-diaminoheptanedioate-D-alanine + N-Acetyl-D-glucosamine(anhydrous)N-Acetylmuramic acid | cytosol | - | WP_057638107.1 or WP_057638954.1 | -
AGM4PH: N-Acetyl-D-glucosamine(anhydrous)N-Acetylmuramyl-tetrapeptide beta -1,4-N-acetylglucosaminidase | N-Acetyl-D-glucosamine(anhydrous)N-Acetylmuramyl-tetrapeptide + H2O => N-Acetyl-D-glucosamine + 1,6-anhydrous-N-Acetylmuramyl-tetrapeptide | cytosol | - | WP_057638003.1 | -
AM4PA: Anhydrous-N-Acetylmuramyl-tetrapeptide amidase | 1,6-anhydrous-N-Acetylmuramyl-tetrapeptide + H2O => L-alanine-D-glutamate-meso-2,6-diaminoheptanedioate-D-alanine + 1,6-anhydrous-N-Acetylmuramate | cytosol | - | WP_057638107.1 or WP_057638954.1 | -
MDDEP1pp: Murein D,D-endopeptidase (murein4px4p) (periplasm) | H2O + Two disacharide linked murein units, tetrapeptide corsslinked tetrapeptide (A2pm->D-ala) (middle of chain) => Two linked disacharide tetrapeptide murein units (uncrosslinked, middle of chain) | periplasm | - | - | -
MLTGY1pp: Murein lytic transglycosylase (murein4p4p) (periplasm) | Two linked disacharide tetrapeptide murein units (uncrosslinked, middle of chain) => 2 N-Acetyl-D-glucosamine(anhydrous)N-Acetylmuramyl-tetrapeptide | periplasm | - | WP_057636489.1 or WP_057637086.1 or WP_057637135.1 or WP_057638236.1 | -
MLDEP2pp: Murein L,D-endopeptidase (murein5px3p) (periplasm) | H2O + Two disacharide linked murein units, pentapeptide corsslinked tripeptide (A2pm->A2pm) (middle of chain) => Two linked disacharide pentapeptide and tripeptide murein units (uncrosslinked, middle of chain) | periplasm | - | WP_057637460.1 or WP_057637567.1 or WP_057637864.1 or WP_057638305.1 or WP_057639127.1 or WP_083489676.1 or WP_083489874.1 | -
MLTGY2pp: Murein lytic transglycosylase (murein4p3p) (periplasm) | Two linked disacharide tetrapeptide and tripeptide murein units (uncrosslinked, middle of chain) => N-Acetyl-D-glucosamine(anhydrous)N-Acetylmuramyl-tripeptide + N-Acetyl-D-glucosamine(anhydrous)N-Acetylmuramyl-tetrapeptide | periplasm | - | WP_057636489.1 or WP_057637086.1 or WP_057637135.1 or WP_057638236.1 | -
AGM3PApp: N-Acetyl-D-glucosamine(anhydrous)N-Acetylmuramyl-tripeptide amidase (periplasm) | N-Acetyl-D-glucosamine(anhydrous)N-Acetylmuramyl-tripeptide + H2O => L-alanine-D-glutamate-meso-2,6-diaminoheptanedioate + N-Acetyl-D-glucosamine(anhydrous)N-Acetylmuramic acid | periplasm | - | WP_057636678.1 or WP_057638107.1 | -
AGM3Pt2pp: GlcNAc-anhMurNAc tripeptide transport in via proton symport (periplasm) | N-Acetyl-D-glucosamine(anhydrous)N-Acetylmuramyl-tripeptide [periplasm] + H+ [periplasm] => N-Acetyl-D-glucosamine(anhydrous)N-Acetylmuramyl-tripeptide [cytosol] + H+ [cytosol] | several | - | WP_057637461.1 | -
AGM3PA: N-Acetyl-D-glucosamine(anhydrous)N-Acetylmuramyl-tripeptide amidase | N-Acetyl-D-glucosamine(anhydrous)N-Acetylmuramyl-tripeptide + H2O => L-alanine-D-glutamate-meso-2,6-diaminoheptanedioate + N-Acetyl-D-glucosamine(anhydrous)N-Acetylmuramic acid | cytosol | - | WP_057638107.1 or WP_057638954.1 | -
UM3PL: UDP-N-acetylmuramate:L-alanyl-gamma-D-glutamyl-meso-diaminopimelate ligase | L-alanine-D-glutamate-meso-2,6-diaminoheptanedioate + ATP + UDP-N-acetylmuramate => ADP + H+ + Phosphate + UDP-N-acetylmuramoyl-L-alanyl-D-gamma-glutamyl-meso-2,6-diaminopimelate | cytosol | - | WP_057636925.1 | -
AGM3PH: N-Acetyl-D-glucosamine(anhydrous)N-Acetylmuramyl-tripeptide beta -1,4-N-acetylglucosaminidase | N-Acetyl-D-glucosamine(anhydrous)N-Acetylmuramyl-tripeptide + H2O => N-Acetyl-D-glucosamine + 1,6-anhydrous-N-Acetylmuramyl-tripeptide | cytosol | - | WP_057638003.1 | -
AM3PA: Anhydrous-N-Acetylmuramyl-tripeptide amidase | 1,6-anhydrous-N-Acetylmuramyl-tripeptide + H2O => L-alanine-D-glutamate-meso-2,6-diaminoheptanedioate + 1,6-anhydrous-N-Acetylmuramate | cytosol | - | WP_057638107.1 or WP_057638954.1 | -
MLTGY3pp: Murein lytic transglycosylase (murein3p3p) (periplasm) | Two linked disacharide tripeptide murein units (uncrosslinked, middle of chain) => 2 N-Acetyl-D-glucosamine(anhydrous)N-Acetylmuramyl-tripeptide | periplasm | - | WP_057636489.1 or WP_057637086.1 or WP_057637135.1 or WP_057638236.1 | -

Genes: WP_057638107.1, WP_057638954.1, WP_057636678.1, WP_057638003.1, WP_057637461.1, WP_083489674.1, WP_057637366.1, WP_057637460.1, WP_057637567.1, WP_057637864.1, WP_057638305.1, WP_057639127.1, WP_083489676.1, WP_083489874.1, WP_057636489.1, WP_057637086.1, WP_057637135.1, WP_057638236.1, WP_057636925.1